Path2Models BMID000000141435: Ascorbate and aldarate metabolism
Organism: Leishmania infantum JPCM5
5 reactions and 3 genes.
The model assigns no subsystems; reactions are grouped by the KEGG pathway of their KEGG reaction, so a group may be only a fragment of its pathway. Arrows are two-way because the pipeline did not curate directions.

reaction | equation | compartment | EC | gene rule | PMID
2,5-dioxopentanoate:NADP+ 5-oxidoreductase | H2O + NADP(+) + 2,5-dioxopentanoate ⇌ 2 H(+) + 2-oxoglutarate + NADPH | intracellular | 1.2.1.-, 1.2.1.26, 1.2.1.3 | ALDH2 | -
L-gulono-1,4-lactone:oxygen 2-oxidoreductase | dioxygen + L-gulono-1,4-lactone ⇌ hydrogen peroxide + L-xylo-hex-3-ulono-1,4-lactone | intracellular | 1.1.3.24, 1.1.3.8 | LINJ_17_1470 | -
R00647 | H(+) + ascorbate ⇌ L-xylo-hex-3-ulono-1,4-lactone | intracellular | 1.1.3.8 | LINJ_17_1470 | -
L-ascorbate:hydrogen-peroxide oxidoreductase | 2 H2O + L-dehydroascorbate ⇌ ascorbate + hydrogen peroxide | intracellular | 1.11.1.11, 1.11.1.7 | APX | -
D-Glucuronolactone:NAD+ oxidoreductase | 3 H(+) + NADH(2-) + D-glucarate ⇌ D-glucurono-6,3-lactone + 2 H2O + NAD(+) | intracellular | 1.2.1.3 | ALDH2 | -

Genes: ALDH2, LINJ_17_1470, APX